Transport, extracellular in Halofilum ochraceum XJ16
Subsystem of EMBL GEMs Halofilum ochraceum XJ16, a genome-scale metabolic model of Halofilum ochraceum XJ16. It holds 25 reactions and 19 genes.
The model file names no subsystems; reactions are grouped by the subsystem or pathway that their identifiers have in BiGG, VMH, KEGG or MetaCyc, so a group may be only a fragment of its pathway.

reaction | equation | compartment | EC | gene rule | PMID
ABUTt2r: 4 aminobutyrate reversible transport in via proton symport | 4-Aminobutanoate [extracellular space] + H+ [extracellular space] <-> 4-Aminobutanoate [cytosol] + H+ [cytosol] | several | - | - | -
ACALDt: Acetaldehyde reversible transport | Acetaldehyde [extracellular space] <-> Acetaldehyde [cytosol] | several | - | none (spontaneous) | -
ALAt2r: L alanine reversible transport via proton symport | L-Alanine [extracellular space] + H+ [extracellular space] <-> L-Alanine [cytosol] + H+ [cytosol] | several | - | WP_067560588.1 | -
ALAt4: Alanine-Sodium symporter | L-Alanine [extracellular space] + Sodium [extracellular space] -> L-Alanine [cytosol] + Sodium [cytosol] | several | - | WP_067560665.1 | -
BZt: Benzoate transport (diffusion) | Benzoate [extracellular space] <-> Benzoate [cytosol] | several | - | none (spontaneous) | -
CHLt2: Choline transport via proton symport | Choline [extracellular space] + H+ [extracellular space] <-> Choline [cytosol] + H+ [cytosol] | several | - | WP_067561281.1 | -
CO2t: CO2 transporter via diffusion | CO2 [extracellular space] <-> CO2 [cytosol] | several | - | none (spontaneous) | -
D_LACt2: D lactate transport via proton symport | H+ [extracellular space] + D-Lactate [extracellular space] <-> H+ [cytosol] + D-Lactate [cytosol] | several | - | - | -
ETHAt: Ethanolamine transport via diffusion  extracellular | Ethanolamine [extracellular space] <-> Ethanolamine [cytosol] | several | - | - | -
FORt: Formate transport via diffusion | Formate [extracellular space] <-> Formate [cytosol] | several | - | WP_083330721.1 | -
GLYt2r: Glycine reversible transport via proton symport | Glycine [extracellular space] + H+ [extracellular space] <-> Glycine [cytosol] + H+ [cytosol] | several | - | WP_067560588.1 | -
GUAt2r: Guanine reversible transport via proton symport | Guanine [extracellular space] + H+ [extracellular space] -> Guanine [cytosol] + H+ [cytosol] | several | - | - | -
H2Ot: H2O transport via diffusion | H2O [extracellular space] <-> H2O [cytosol] | several | - | none (spontaneous) | -
H2St | Hydrogen sulfide [extracellular space] <-> Hydrogen sulfide [cytosol] | several | - | none (spontaneous) | -
Kt2r: Potassium reversible transport  via proton symport | H+ [extracellular space] + Potassium [extracellular space] -> H+ [cytosol] + Potassium [cytosol] | several | - | WP_070988954.1 or WP_070988996.1 or WP_070989295.1 | -
NAt3_1: Sodium proton antiporter  HNA is 11 | Sodium [cytosol] + H+ [extracellular space] -> H+ [cytosol] + Sodium [extracellular space] | several | - | WP_067560955.1 or WP_067560957.1 or WP_067560960.1 or WP_067560962.1 or WP_070988997.1 or WP_070989002.1 | -
NH4t: Ammonia reversible transport | Ammonium [extracellular space] <-> Ammonium [cytosol] | several | - | WP_067561210.1 or WP_070987985.1 (can also be spontaneous) | -
NOt: NO transport (diffusion) | Nitric oxide [extracellular space] <-> Nitric oxide [cytosol] | several | - | - | -
O2t: O2 transport  diffusion | O2 [extracellular space] <-> O2 [cytosol] | several | - | none (spontaneous) | -
PIt2r: Phosphate reversible transport via symport | H+ [extracellular space] + Phosphate [extracellular space] <-> H+ [cytosol] + Phosphate [cytosol] | several | - | WP_070988168.1 | -
PROt2r: L proline reversible transport via proton symport | H+ [extracellular space] + L-Proline [extracellular space] <-> H+ [cytosol] + L-Proline [cytosol] | several | - | WP_067560852.1 or WP_083330809.1 | -
PROt4: Na+/Proline-L symporter | Sodium [extracellular space] + L-Proline [extracellular space] -> Sodium [cytosol] + L-Proline [cytosol] | several | - | WP_067560852.1 or WP_083330809.1 | -
PYDXNtr: Pyridoxine transport via diffusion | Pyridoxine [extracellular space] <-> Pyridoxine [cytosol] | several | - | - | -
SPMDt3: Spermidine transport out via proton antiport | Spermidine [cytosol] + H+ [extracellular space] -> H+ [cytosol] + Spermidine [extracellular space] | several | - | WP_070988995.1 | -
UREAt: Urea transport via facilitate diffusion | Urea [extracellular space] <-> Urea [cytosol] | several | - | - | -